Regulon: GRMZM2G046885 targets
Species: Zea mays
Database: PlantRegMap
Family: MIKC_MADS
Method: promoter scan with the factor's binding motif, no further support

Genes with the motif in their promoter (562):
AC177924.2_FG001, AC185300.4_FG002, AC185422.3_FG005, AC185501.3_FG001, AC188612.3_FG009, AC190851.3_FG003, AC190990.2_FG005, AC191692.3_FG001, AC194666.2_FG010, AC196143.2_FG003, AC198700.2_FG004, AC199705.3_FG006, AC200540.3_FG002, AC202417.5_FG002, AC202549.3_FG008, AC203382.3_FG005, AC203972.3_FG001, AC204641.5_FG001, AC204641.5_FG003, AC204868.3_FG004, AC205369.3_FG001, AC208453.3_FG003, AC208848.3_FG005, AC209946.4_FG001, AC211250.4_FG003,
AC212747.3_FG005, AC212754.3_FG004, AC213099.3_FG002, AC214502.2_FG009, AC215260.3_FG001, AC217978.3_FG001, AC219084.3_FG001, AC229978.2_FG002, AC235544.1_FG004, ERA1, GRMZM2G000393, GRMZM2G001645, GRMZM2G002614, GRMZM2G002805, GRMZM2G002874, GRMZM2G002910, GRMZM2G004521, GRMZM2G004663, GRMZM2G004709, GRMZM2G005036, GRMZM2G005350, GRMZM2G005859, GRMZM2G006428, GRMZM2G006468, GRMZM2G006672,
GRMZM2G007097, GRMZM2G007681, GRMZM2G007948, GRMZM2G009681, GRMZM2G009768, GRMZM2G009770, GRMZM2G009894, GRMZM2G009944, GRMZM2G009994, GRMZM2G010257, GRMZM2G010282, GRMZM2G010433, GRMZM2G010468, GRMZM2G012127, GRMZM2G012498, GRMZM2G012648, GRMZM2G012756, GRMZM2G013114, GRMZM2G013481, GRMZM2G014612, GRMZM2G015433, GRMZM2G015599, GRMZM2G015708, GRMZM2G015709, GRMZM2G016362,
GRMZM2G017081, GRMZM2G017388, GRMZM2G017532, GRMZM2G017607, GRMZM2G017966, GRMZM2G018686, GRMZM2G019991, GRMZM2G020255, GRMZM2G020446, GRMZM2G020620, GRMZM2G021865, GRMZM2G022090, GRMZM2G022904, GRMZM2G023242, GRMZM2G024354, GRMZM2G025480, GRMZM2G025992, GRMZM2G026672, GRMZM2G027193, GRMZM2G027835, GRMZM2G028060, GRMZM2G028444, GRMZM2G028521, GRMZM2G028883, GRMZM2G029692,
GRMZM2G029856, GRMZM2G029922, GRMZM2G030571, GRMZM2G030596, GRMZM2G031057, GRMZM2G034153, GRMZM2G034417, GRMZM2G034647, GRMZM2G037012, GRMZM2G037955, GRMZM2G038108, GRMZM2G038542, GRMZM2G039583, GRMZM2G039922, GRMZM2G040803, GRMZM2G041015, GRMZM2G041633, GRMZM2G042164, GRMZM2G042582, GRMZM2G042639, GRMZM2G043205, GRMZM2G043855, GRMZM2G044531, GRMZM2G045135, GRMZM2G045287,
GRMZM2G045973, GRMZM2G046231, GRMZM2G046622, GRMZM2G047223, GRMZM2G047677, GRMZM2G049538, GRMZM2G050994, GRMZM2G052034, GRMZM2G052740, GRMZM2G052817, GRMZM2G053749, GRMZM2G054093, GRMZM2G054123, GRMZM2G054304, GRMZM2G054517, GRMZM2G055107, GRMZM2G055263, GRMZM2G055499, GRMZM2G056221, GRMZM2G056350, GRMZM2G056849, GRMZM2G058441, GRMZM2G058632, GRMZM2G059012, GRMZM2G059129,
GRMZM2G060410, GRMZM2G060522, GRMZM2G060659, GRMZM2G061428, GRMZM2G062197, GRMZM2G062320, GRMZM2G062718, GRMZM2G063663, GRMZM2G063737, GRMZM2G064255, GRMZM2G064537, GRMZM2G064962, GRMZM2G066059, GRMZM2G066248, GRMZM2G067520, GRMZM2G067915, GRMZM2G068193, GRMZM2G068984, GRMZM2G069856, GRMZM2G070465, GRMZM2G071166, GRMZM2G071977, GRMZM2G074531, GRMZM2G075676, GRMZM2G076062,
GRMZM2G076766, GRMZM2G077124, GRMZM2G077937, GRMZM2G078022, GRMZM2G079050, GRMZM2G079629, GRMZM2G080056, GRMZM2G081774, GRMZM2G082517, GRMZM2G083222, GRMZM2G083453, GRMZM2G084940, GRMZM2G085320, GRMZM2G086365, GRMZM2G087445, GRMZM2G087484, GRMZM2G087875, GRMZM2G088088, GRMZM2G088166, GRMZM2G088258, GRMZM2G090025, GRMZM2G090168, GRMZM2G090963, GRMZM2G091857, GRMZM2G092107,
GRMZM2G092311, GRMZM2G093175, GRMZM2G093666, GRMZM2G095868, GRMZM2G096491, GRMZM2G096600, GRMZM2G097207, GRMZM2G097739, GRMZM2G098869, GRMZM2G099005, GRMZM2G099337, GRMZM2G099696, GRMZM2G100741, GRMZM2G102622, GRMZM2G102811, GRMZM2G102838, GRMZM2G104325, GRMZM2G104489, GRMZM2G104638, GRMZM2G104639, GRMZM2G105229, GRMZM2G105401, GRMZM2G105571, GRMZM2G106393, GRMZM2G106996,
GRMZM2G107395, GRMZM2G107557, GRMZM2G108125, GRMZM2G108166, GRMZM2G109268, GRMZM2G109332, GRMZM2G109776, GRMZM2G110298, GRMZM2G110851, GRMZM2G111014, GRMZM2G111025, GRMZM2G112704, GRMZM2G112795, GRMZM2G113554, GRMZM2G113821, GRMZM2G114052, GRMZM2G114126, GRMZM2G114129, GRMZM2G114322, GRMZM2G114380, GRMZM2G115255, GRMZM2G115598, GRMZM2G115615, GRMZM2G116990, GRMZM2G117612,
GRMZM2G118345, GRMZM2G119127, GRMZM2G119745, GRMZM2G120163, GRMZM2G121070, GRMZM2G121176, GRMZM2G121631, GRMZM2G122532, GRMZM2G123178, GRMZM2G123322, GRMZM2G123776, GRMZM2G124423, GRMZM2G124911, GRMZM2G125052, GRMZM2G125193, GRMZM2G125268, GRMZM2G125832, GRMZM2G126055, GRMZM2G126839, GRMZM2G126917, GRMZM2G127236, GRMZM2G127683, GRMZM2G127812, GRMZM2G128800, GRMZM2G130287,
GRMZM2G131784, GRMZM2G132777, GRMZM2G133398, GRMZM2G133434, GRMZM2G133660, GRMZM2G134040, GRMZM2G134295, GRMZM2G134857, GRMZM2G135410, GRMZM2G136072, GRMZM2G136250, GRMZM2G136369, GRMZM2G137139, GRMZM2G137409, GRMZM2G137596, GRMZM2G138693, GRMZM2G139441, GRMZM2G139517, GRMZM2G139811, GRMZM2G139858, GRMZM2G141600, GRMZM2G142456, GRMZM2G143234, GRMZM2G143588, GRMZM2G143767,
GRMZM2G145041, GRMZM2G145651, GRMZM2G146200, GRMZM2G146685, GRMZM2G146697, GRMZM2G147623, GRMZM2G147787, GRMZM2G148323, GRMZM2G148539, GRMZM2G148594, GRMZM2G149104, GRMZM2G150928, GRMZM2G151863, GRMZM2G151993, GRMZM2G152025, GRMZM2G152461, GRMZM2G152516, GRMZM2G153672, GRMZM2G154883, GRMZM2G155002, GRMZM2G155015, GRMZM2G155602, GRMZM2G155746, GRMZM2G156121, GRMZM2G156643,
GRMZM2G158091, GRMZM2G158130, GRMZM2G158884, GRMZM2G159660, GRMZM2G159948, GRMZM2G160801, GRMZM2G161248, GRMZM2G161295, GRMZM2G162267, GRMZM2G162329, GRMZM2G162574, GRMZM2G162675, GRMZM2G163224, GRMZM2G163713, GRMZM2G164714, GRMZM2G164743, GRMZM2G164948, GRMZM2G165778, GRMZM2G165921, GRMZM2G165939, GRMZM2G166124, GRMZM2G166566, GRMZM2G167998, GRMZM2G168143, GRMZM2G168355,
GRMZM2G168449, GRMZM2G168721, GRMZM2G168809, GRMZM2G169365, GRMZM2G169788, GRMZM2G170760, GRMZM2G170805, GRMZM2G171068, GRMZM2G172442, GRMZM2G172794, GRMZM2G173084, GRMZM2G173658, GRMZM2G174092, GRMZM2G174481, GRMZM2G174565, GRMZM2G174790, GRMZM2G175856, GRMZM2G177150, GRMZM2G177621, GRMZM2G178176, GRMZM2G178229, GRMZM2G179445, GRMZM2G179523, GRMZM2G179761, GRMZM2G179793,
GRMZM2G180539, GRMZM2G181030, GRMZM2G181519, GRMZM2G300771, GRMZM2G304372, GRMZM2G306802, GRMZM2G310306, GRMZM2G310368, GRMZM2G311316, GRMZM2G312738, GRMZM2G312939, GRMZM2G313316, GRMZM2G316889, GRMZM2G317931, GRMZM2G319169, GRMZM2G323558, GRMZM2G323679, GRMZM2G325247, GRMZM2G330229, GRMZM2G330436, GRMZM2G333361, GRMZM2G333377, GRMZM2G333591, GRMZM2G336824, GRMZM2G341934,
GRMZM2G343428, GRMZM2G343519, GRMZM2G347655, GRMZM2G347978, GRMZM2G349062, GRMZM2G349565, GRMZM2G352159, GRMZM2G354525, GRMZM2G354855, GRMZM2G359521, GRMZM2G366802, GRMZM2G373292, GRMZM2G373717, GRMZM2G374575, GRMZM2G374973, GRMZM2G376829, GRMZM2G379540, GRMZM2G380668, GRMZM2G381051, GRMZM2G381357, GRMZM2G381748, GRMZM2G385605, GRMZM2G386409, GRMZM2G387394, GRMZM2G388834,
GRMZM2G392306, GRMZM2G395508, GRMZM2G397948, GRMZM2G403162, GRMZM2G403609, GRMZM2G403964, GRMZM2G405690, GRMZM2G406457, GRMZM2G407406, GRMZM2G409128, GRMZM2G410728, GRMZM2G410757, GRMZM2G410782, GRMZM2G410831, GRMZM2G410865, GRMZM2G414007, GRMZM2G414866, GRMZM2G414879, GRMZM2G416541, GRMZM2G417866, GRMZM2G418037, GRMZM2G421680, GRMZM2G423229, GRMZM2G423567, GRMZM2G428859,
GRMZM2G430675, GRMZM2G431083, GRMZM2G431445, GRMZM2G432075, GRMZM2G436007, GRMZM2G436770, GRMZM2G440009, GRMZM2G443517, GRMZM2G448054, GRMZM2G448104, GRMZM2G449779, GRMZM2G451965, GRMZM2G453488, GRMZM2G455889, GRMZM2G457370, GRMZM2G457789, GRMZM2G458538, GRMZM2G458549, GRMZM2G464754, GRMZM2G466780, GRMZM2G468222, GRMZM2G469414, GRMZM2G469795, GRMZM2G471814, GRMZM2G472096,
GRMZM2G473925, GRMZM2G474555, GRMZM2G475743, GRMZM2G476357, GRMZM2G477063, GRMZM2G477609, GRMZM2G478920, GRMZM2G479869, GRMZM2G483946, GRMZM2G486024, GRMZM2G502868, GRMZM2G507894, GRMZM2G516421, GRMZM2G529768, GRMZM2G540511, GRMZM2G570035, GRMZM2G572807, GRMZM2G574181, GRMZM2G575766, GRMZM2G577723, GRMZM2G577735, GRMZM2G700262, GRMZM2G701044, GRMZM2G701279, GRMZM2G701722,
GRMZM2G702078, GRMZM2G702499, GRMZM2G702517, GRMZM2G702888, GRMZM2G703080, GRMZM2G703092, GRMZM2G703704, GRMZM5G802875, GRMZM5G807346, GRMZM5G810728, GRMZM5G811912, GRMZM5G813403, GRMZM5G816031, GRMZM5G816228, GRMZM5G817037, GRMZM5G820460, GRMZM5G826984, GRMZM5G832380, GRMZM5G833253, GRMZM5G833563, GRMZM5G833854, GRMZM5G837568, GRMZM5G839920, GRMZM5G845024, GRMZM5G846968,
GRMZM5G850786, GRMZM5G852665, GRMZM5G853305, GRMZM5G855338, GRMZM5G855853, GRMZM5G856067, GRMZM5G856598, GRMZM5G857351, GRMZM5G858094, GRMZM5G861300, GRMZM5G864335, GRMZM5G866223, GRMZM5G866734, GRMZM5G866832, GRMZM5G867798, GRMZM5G871520, GRMZM5G872234, GRMZM5G874608, GRMZM5G876160, GRMZM5G877874, GRMZM5G878754, GRMZM5G883741, GRMZM5G883764, GRMZM5G886969, GRMZM5G896728,
GRMZM5G897755, GRMZM6G220418, GRMZM6G411492, GRMZM6G587571, GRMZM6G663759, GRMZM6G790713, mbd106, MIR169k, pco137813, sbp27, ub3, z1C1_6
